Organism: Electrophorus electricus. Proteins placed by automatic annotation (unreviewed entries).

Sub-pathway: UDP-alpha-D-glucuronate from UDP-alpha-D-glucose
Step 1 of 1: UDP-glucose 6-dehydrogenase (EC 1.1.1.22). Genes: UGDH (A0A4W4EQX2)
  UDP-alpha-D-glucose + 2 NAD(+) + H2O = UDP-alpha-D-glucuronate + 2 NADH + 3 H(+) [RHEA:23596]

Pathway: UDP-alpha-D-glucuronate biosynthesis (nucleotide-sugar biosynthesis) in Electrophorus electricus.
